Organism: Microbacterium pseudoresistens. Proteins placed by automatic annotation (unreviewed entries).

Sub-pathway: 7,8-dihydroneopterin triphosphate from GTP
Step 1 of 1: GTP cyclohydrolase I (EC 3.5.4.16). Genes: folE (BKA02_000787, A0A7Y9ETL4), folE (BKA02_001097, A0A7Y9EU76)
  GTP + H2O = 7,8-dihydroneopterin 3'-triphosphate + formate + H(+) [RHEA:17473]

Pathway: 7,8-dihydroneopterin triphosphate biosynthesis (cofactor biosynthesis) in Microbacterium pseudoresistens.
